A KEGG organism pathway
Organism: Klebsiella pasteurii (Prokaryotes > Bacteria > Enterobacteria > Klebsiella)
The steps and any description are KEGG's general ones. This genome's genes are matched to them by orthology.

Interactions and regulation (reference wiring, genes placed by orthology):
- nifS/iscS activates sseA.
- nifS/iscS activates tusA.
- tusA activates tusD.
- tusD activates tusC and tusE.
- tusE activates mnmA by binding.
- moaD binds moeB.
- moaD activates moaE.
- LUW96_18470 [ynjE] is linked to nifS/iscS (relation type not given).
- nifS/iscS activates moeB.
- tusB activates tusC.
- nifS/iscS activates thiI.
- thiI binds thiF.
- thiS activates thiF.

Genes:
- mnmA (LUW96_18155): tRNA 2-thiouridine(34) synthase MnmA [K00566; EC 2.8.1.13]
- sseA (LUW96_27980): 3-mercaptopyruvate sulfurtransferase [K01011; EC 2.8.1.1, 2.8.1.2]
- thiF (LUW96_08015): thiazole biosynthesis adenylyltransferase ThiF [K03148; EC 2.7.7.73]
- thiI (LUW96_12870): tRNA 4-thiouridine(8) synthase ThiI [K03151; EC 2.8.1.4]
- thiS (LUW96_08010): sulfur carrier protein [K03154]
- moaE (LUW96_15780): molybdopterin synthase catalytic subunit MoaE [K03635; EC 2.8.1.12]
- moaD (LUW96_15775): sulfur-carrier protein [K03636]
- moaC (LUW96_15770): cyclic pyranopterin monophosphate synthase MoaC [K03637; EC 4.6.1.17]
- moaB (LUW96_15765): molybdenum cofactor biosynthesis protein B [K03638; EC 2.7.7.75]
- moaA (LUW96_15760): GTP 3',8-cyclase MoaA [K03639; EC 4.1.99.22]
- mog (LUW96_10725): molybdopterin adenylyltransferase [K03831; EC 2.7.7.75]
- tusA (LUW96_04955): tRNA 2-thiouridine synthesizing protein A [K04085; EC 2.8.1.-]
- nifS (LUW96_25510): cysteine desulfurase NifS [K04487; EC 2.8.1.7]
- iscS (LUW96_28035): cysteine desulfurase [K04487; EC 2.8.1.7]
- tusD (LUW96_04425): tRNA 2-thiouridine synthesizing protein D [K07235; EC 2.8.1.-]
- tusC (LUW96_04420): tRNA 2-thiouridine synthesizing protein C [K07236]
- tusB (LUW96_04415): tRNA 2-thiouridine synthesizing protein B [K07237]
- tusE (LUW96_17030): tRNA 2-thiouridine synthesizing protein E [K11179; EC 2.8.1.-]
- LUW96_18470: sulfurtransferase [K21028; EC 2.8.1.11]
- moeB (LUW96_16030): molybdopterin-synthase adenylyltransferase MoeB [K21029; EC 2.7.7.80]

Name of this pathway: Sulfur relay system - Klebsiella pasteurii
KEGG pathway kpas04122
Class: Genetic Information Processing > Folding, sorting and degradation

Ubiquitin and ubiquitin-like proteins (Ubls) are signalling messengers that control many cellular functions, such as cell proliferation, apoptosis, and DNA repair. It is suggested that Ub-protein modification evolved from prokaryotic sulfurtransfer systems. Molybdenum cofactor (Moco) and thiamin are sulfur-containing cofactors whose biosynthesis includes a key sulfur transfer step that uses unique sulfur carrier proteins, MoaD and ThiS. Ubiquitin, MoaD, and ThiS are all structurally related proteins whose C-termini are activated through adenylation by homologous E1-like enzymes. s2T biosynthesis may share similar chemistry with Moco and thiamin synthesis. In Saccharomyces cerevisiae, Urm1 and Uba4 function as part of a ubl protein conjugation system, though they have sequence homology to bacterial sulfur-transfer enzymes and the ability to function in sulfur transfer.
